L-serine biosynthesis in Aliirhizobium cellulosilyticum

Class: Amino-acid biosynthesis. Proteins placed by automatic annotation (unreviewed entries).

Sub-pathway: L-serine from 3-phospho-D-glycerate
Step 1 of 3: phosphoglycerate dehydrogenase (EC 1.1.1.95). Genes: GGE31_001231 (A0A7W6WN92)
  (2R)-3-phosphoglycerate + NAD(+) = 3-phosphooxypyruvate + NADH + H(+) [RHEA:12641]
Step 2 of 3: phosphoserine transaminase (EC 2.6.1.52). Genes: GGE31_001232 (A0A7W6TBZ7)
  O-phospho-L-serine + 2-oxoglutarate = 3-phosphooxypyruvate + L-glutamate [RHEA:14329]
Step 3 of 3: phosphoserine phosphatase (EC 3.1.3.3). Genes: GGE31_000691 (A0A7W6TB08)
  O-phospho-L-serine + H2O = L-serine + phosphate [RHEA:21208]
  O-phospho-D-serine + H2O = D-serine + phosphate [RHEA:24873]
